Organism: Chondrus crispus
Source: MapMan bin assignment (Mercator4 X4, Ensembl Plants 39)

Genes assigned to this bin (1):
- CHC_T00003917001 (hypothetical protein)

MapMan bin: Protein modification > ADP-ribosylation > poly(ADP-ribose) polymerase (PARP)
Identifier: 18.5.1
Parent bin: Protein modification > ADP-ribosylation
